# Inflammatory bowel disease - Leopardus geoffroyi (Geoffroy's cat)
KEGG pathway lgf05321
Organism: Leopardus geoffroyi (Geoffroy's cat) (Eukaryotes > Animals > Mammals > Carnivora)
Genes are placed on KEGG's reference pathway by orthology. The organism may not use every step.
Class: Human Diseases > Immune disease

Interactions and regulation (reference wiring, genes placed by orthology)
* TLR5 activates NFKB1/RELA.
* NFKB1/RELA induces expression of TNF.
* TLR2 activates NFKB1/RELA.
* TLR4 activates NFKB1/RELA.
* IFNG activates IFNGR1/IFNGR2.
* IFNGR1/IFNGR2 activates STAT1.
* STAT1 induces expression of TBX21.
* TBX21 inhibits and induces expression of IL4 and IL5.
* TBX21 induces expression of IL12RB2.
* IL12RB2 activates STAT4.
* IL12RB2 indirectly induces expression of IL18R1/IL18RAP.
* STAT4 induces expression of IL2.
* IL18R1/IL18RAP indirectly activates JUN and NFKB1/RELA.
* JUN induces expression of IFNG.
* NFKB1/RELA induces expression of IFNG.
* IL18 activates IL18R1/IL18RAP.
* NFKB1/RELA induces expression of IL12A/IL12B.
* IL12A/IL12B activates IL12RB2 and IL12RB1.
* IL12RB1 activates STAT4.
* IL12RB1 indirectly induces expression of IL18R1/IL18RAP.
* TGFB1/TGFB2/TGFB3 indirectly activates SMAD2/SMAD3.
* IL6 indirectly activates STAT3.
* STAT3 induces expression of IL21.
* IL21 activates IL21R.
* IL21R activates STAT3.
* STAT3 indirectly activates IL23R.
* IL23R activates STAT3.
* STAT3 induces expression of RORC and RORA.
* RORA induces expression of IL17A/IL17F and IL22.
* RORC induces expression of IL17A/IL17F and IL22.
* FOXP3 inhibits RORC.
* IL23A activates IL23R and IL12RB1.
* IL12RB1 activates STAT3.
* IL4 activates IL4R and IL2RG.
* IL2RG activates STAT6.
* STAT6 induces expression of IL10.
* IL4R activates STAT6.
* MAF induces expression of IL4.
* NFATC1 induces expression of IL4.
* TGFB1/TGFB2/TGFB3 indirectly activates FOXP3.

Genes
* NFKB1 (123594761): nuclear factor NF-kappa-B p105 subunit [K02580]
* TNF (123609595): tumor necrosis factor superfamily, member 2 [K03156]
* IL1A (123581112): interleukin 1 alpha [K04383]
* NFATC1 (123587919): nuclear factor of activated T-cells, cytoplasmic 1 [K04446]
* JUN (123597974): transcription factor AP-1 [K04448]
* SMAD2 (123588297): mothers against decapentaplegic homolog 2 [K04500]
* IL1B (123581110): interleukin 1 beta [K04519]
* IFNG (123590315): interferon gamma [K04687]
* STAT3 (123603733): signal transducer and activator of transcription 3 [K04692]
* RELA (123602296): transcription factor p65 [K04735]
* IL12RB1 (123607402): (RefSeq) interleukin-12 receptor subunit beta-1 isoform X1 [K05063]
* IL12RB2 (123598034): interleukin 12 receptor beta-2 [K05064]
* IL23R (123598035): interleukin 23 receptor [K05065]
* IL2RG (123594227): (RefSeq) cytokine receptor common subunit gamma [K05070]
* IL4R (123588725): (RefSeq) interleukin-4 receptor subunit alpha isoform X1 [K05071]
* IL21R (123588991): (RefSeq) interleukin-21 receptor [K05075]
* IFNGR1 (123609067): (RefSeq) interferon gamma receptor 1 [K05132]
* IFNGR2 (123610636): interferon gamma receptor 2 [K05133]
* IL18R1 (123580629): (RefSeq) interleukin-18 receptor 1 isoform X1 [K05173]
* IL18RAP (123580628): interleukin-18 receptor accessory protein isoform X1 [K05174]
* IL6 (123606540): interleukin 6 [K05405]
* IL12A (123611313): interleukin 12A [K05406]
* IL12B (123611387): interleukin 12B [K05425]
* IL23A (123590922): interleukin 23 subunit alpha [K05426]
* IL5 (123603474): interleukin 5 [K05428]
* IL2 (123592954): interleukin 2 [K05429]
* IL4 (123600835): interleukin 4 [K05430]
* IL21 (123592904): interleukin 21 [K05434]
* IL13 (123603484): interleukin 13 [K05435]
* IL10 (123586991): interleukin 10 [K05443]
* IL22 (123591873): interleukin 22 [K05445]
* IL18 (123600654): interleukin 18 [K05482]
* IL17A (123609737): interleukin 17A [K05489]
* IL17F (123608497): interleukin 17F [K05494]
* 123609888: LOW QUALITY PROTEIN: HLA class II histocompatibility antigen, DP alpha 1 chain [K06752]
* RORA (123582917): RAR-related orphan receptor alpha [K08532]
* RORC (123598711): RAR-related orphan receptor gamma [K08534]
* MAF (123577663): transcription factor Maf [K09035]
* TLR2 (123591244): (RefSeq) toll-like receptor 2 [K10159]
* TLR4 (123592628): (RefSeq) toll-like receptor 4 isoform X1 [K10160]
* FOXP3 (123595284): forkhead box P3 [K10163]
* NOD2 (123579134): nucleotide-binding oligomerization domain-containing protein 2 [K10165]
* TBX21 (123603549): T-box protein 21 [K10166]
* TLR5 (123585323): toll-like receptor 5 [K10168]
* STAT1 (123599236): signal transducer and activator of transcription 1 [K11220]
* STAT4 (123599237): signal transducer and activator of transcription 4 [K11222]
* STAT6 (123590049): signal transducer and activator of transcription 6 [K11225]
* TGFB1 (123578892): transforming growth factor beta-1 [K13375]
* TGFB2 (123586509): transforming growth factor beta-2 [K13376]
* TGFB3 (123584103): transforming growth factor beta-3 [K13377]
* SMAD3 (123582836): mothers against decapentaplegic homolog 3 [K23605]
